Transport in Calothrix rhizosoleniae SC01
Subsystem of EMBL GEMs Calothrix rhizosoleniae SC01, a genome-scale metabolic model of Calothrix rhizosoleniae SC01. It holds 57 reactions and 48 genes.
The model file names no subsystems; reactions are grouped by the subsystem or pathway that their identifiers have in BiGG, VMH, KEGG or MetaCyc, so a group may be only a fragment of its pathway.

1. 4-hydroxy-L-threonine transport (4HTHRtex)
   4-Hydroxy-L-threonine [extracellular space] ⇌ 4-Hydroxy-L-threonine [periplasm]

2. Adenosine transport in via proton symport (ADNt2)
   Adenosine [extracellular space] + H+ [extracellular space] → Adenosine [cytosol] + H+ [cytosol]
   Genes: WP_088239916.1

3. L-arabinose transport via ABC system (ARBabc), EC 3.6.3.17
   ATP [cytosol] + H2O [cytosol] + L-Arabinose [extracellular space] → ADP [cytosol] + L-Arabinose [cytosol] + H+ [cytosol] + Phosphate [cytosol]
   Genes: WP_088241027.1 and WP_088241355.1 and WP_088243736.1

4. L-arabinose transport via proton symport (ARBt2r)
   L-Arabinose [extracellular space] + H+ [extracellular space] ⇌ L-Arabinose [cytosol] + H+ [cytosol]

5. L asparagine reversible transport via proton symport (ASNt2r)
   L-Asparagine [extracellular space] + H+ [extracellular space] ⇌ L-Asparagine [cytosol] + H+ [cytosol]

6. Calcium efflux  via ABC system (CA2abc1), EC 3.6.3, 3.6.3.8
   ATP [cytosol] + Calcium [cytosol] + H2O [cytosol] → ADP [cytosol] + H+ [cytosol] + Phosphate [cytosol] + Calcium [extracellular space]
   Genes: WP_088239468.1

7. Cadminum transport out via antiport (CD2t4)
   Cadmium [cytosol] + H+ [extracellular space] + Potassium [extracellular space] → H+ [cytosol] + Potassium [cytosol] + Cadmium [extracellular space]
   Genes: WP_088240998.1

8. Choline transport via ABC system (CHLabc)
   ATP [cytosol] + H2O [cytosol] + Choline [extracellular space] → ADP [cytosol] + Choline [cytosol] + H+ [cytosol] + Phosphate [cytosol]
   Genes: WP_088240730.1 and WP_088240979.1

9. Citrate transport in via Mn complex (CITt11)
   Citrate [extracellular space] + H+ [extracellular space] + Mn2+ [extracellular space] → Citrate [cytosol] + H+ [cytosol] + Mn2+ [cytosol]

10. Citrate transport in via Ni complex (CITt12)
   Citrate [extracellular space] + H+ [extracellular space] + Nickel [extracellular space] → Citrate [cytosol] + H+ [cytosol] + Nickel [cytosol]

11. Cobalt transport via ABC system (COabc)
   ATP [cytosol] + H2O [cytosol] + Co2+ [extracellular space] → ADP [cytosol] + Co2+ [cytosol] + H+ [cytosol] + Phosphate [cytosol]
   Genes: WP_088241155.1 and WP_088241513.1 and WP_088243207.1

12. Copper export via ATPase (Cut1), EC 3.6.3.4
   ATP [cytosol] + Cu2+ [cytosol] + H2O [cytosol] → ADP [cytosol] + H+ [cytosol] + Phosphate [cytosol] + Cu2+ [extracellular space]
   Genes: WP_088243878.1

13. Cytidine transport in via proton symport (CYTDt2)
   Cytidine [extracellular space] + H+ [extracellular space] → Cytidine [cytosol] + H+ [cytosol]
   Genes: WP_088239916.1

14. Dodecanoate transport via proton symport (DDCAt2pp)
   Dodecanoate (n-C12:0) [periplasm] + H+ [periplasm] → Dodecanoate (n-C12:0) [cytosol] + H+ [cytosol]
   Genes: WP_088243478.1

15. DTMP transport inout via proton symport (DTMPt6)
   DTMP [extracellular space] + H+ [extracellular space] ⇌ DTMP [cytosol] + H+ [cytosol]

16. Iron (II) transport via ABC system (FE2abc)
   ATP [cytosol] + H2O [cytosol] + Fe2+ [extracellular space] → ADP [cytosol] + Fe2+ [cytosol] + H+ [cytosol] + Phosphate [cytosol]
   Genes: WP_088241079.1 or WP_088243477.1

17. Iron  III  dicitrate transport via ABC system (FEDCabc)
   ATP [cytosol] + H2O [cytosol] + 2 Citrate [extracellular space] + Fe3+ [extracellular space] → ADP [cytosol] + 2 Citrate [cytosol] + Fe3+ [cytosol] + H+ [cytosol] + Phosphate [cytosol]
   Genes: WP_088241450.1 and WP_088241457.1 and WP_088241765.1

18. Galactitol transport via PEP:Pyr PTS (GALTpts)
   Phosphoenolpyruvate [cytosol] + Galactitol [extracellular space] → Galactitol 1-phosphate [cytosol] + Pyruvate [cytosol]

19. D-glucose transport via ABC system (GLCabc), EC 3.6.3.17
   ATP [cytosol] + H2O [cytosol] + D-Glucose [extracellular space] → ADP [cytosol] + D-Glucose [cytosol] + H+ [cytosol] + Phosphate [cytosol]
   Genes: WP_088239847.1 and WP_088241483.1 and WP_088241484.1

20. Glycine transport via ABC system (GLYabcpp)
   ATP [cytosol] + H2O [cytosol] + Glycine [periplasm] → ADP [cytosol] + Glycine [cytosol] + H+ [cytosol] + Phosphate [cytosol]
   Genes: (WP_088239589.1 and WP_088239590.1 and WP_088239591.1 and WP_088242539.1) or (WP_088239853.1 and WP_088240423.1 and WP_088241372.1 and WP_088241373.1 and WP_088243744.1)

21. Glycine betaine transport via ABC system (GLYBabc)
   ATP [cytosol] + H2O [cytosol] + Glycine betaine [extracellular space] → ADP [cytosol] + Glycine betaine [cytosol] + H+ [cytosol] + Phosphate [cytosol]
   Genes: WP_088240730.1 and WP_088240979.1

22. Glycine betaine transport via proton symport, reversible (GLYBt2r)
   Glycine betaine [extracellular space] + H+ [extracellular space] ⇌ Glycine betaine [cytosol] + H+ [cytosol]

23. Sn-Glycerol 3-phosphate transport via ABC system (GLYC3Pabc), EC 3.6.3.20
   ATP [cytosol] + H2O [cytosol] + Glycerol 3-phosphate [extracellular space] → ADP [cytosol] + Glycerol 3-phosphate [cytosol] + H+ [cytosol] + Phosphate [cytosol]
   Genes: WP_088241355.1 and WP_088241920.1 and WP_088242167.1

24. Hexadecanoate transport via proton symport (HDCAt2pp)
   H+ [periplasm] + Hexadecanoate (n-C16:0) [periplasm] → H+ [cytosol] + Hexadecanoate (n-C16:0) [cytosol]
   Genes: WP_088240647.1

25. Hexanesulfonate transport via ABC system (HEXSabc)
   ATP [cytosol] + H2O [cytosol] + Hexanesulfonate [extracellular space] → ADP [cytosol] + H+ [cytosol] + Phosphate [cytosol] + Hexanesulfonate [cytosol]

26. Potassium transport via uniport (facilitated diffusion) (Kt1)
   Potassium [extracellular space] → Potassium [cytosol]
   Genes: WP_088241696.1

27. Maltose transport via ABC system (MALTabc), EC 3.6.3.19
   ATP [cytosol] + H2O [cytosol] + Maltose [extracellular space] → ADP [cytosol] + H+ [cytosol] + Maltose [cytosol] + Phosphate [cytosol]
   Genes: WP_088239847.1 and WP_088241483.1 and WP_088241484.1

28. MALTHPabc
   ATP [cytosol] + H2O [cytosol] + Maltoheptaose [extracellular space] → ADP [cytosol] + H+ [cytosol] + Maltoheptaose [cytosol] + Phosphate [cytosol]
   Genes: WP_088239847.1 and WP_088241483.1 and WP_088241484.1

29. L-methionine transport via ABC system (METabc)
   ATP [cytosol] + H2O [cytosol] + L-Methionine [extracellular space] → ADP [cytosol] + H+ [cytosol] + L-Methionine [cytosol] + Phosphate [cytosol]

30. Magnesium transport in/out via permease (no H+) (MGt5)
   Magnesium [extracellular space] → Magnesium [cytosol]
   Genes: WP_088242312.1

31. Molybdate transport via ABC system (MOBDabc), EC 3.6.3.29
   ATP [cytosol] + H2O [cytosol] + Molybdate [extracellular space] → ADP [cytosol] + H+ [cytosol] + Molybdate [cytosol] + Phosphate [cytosol]
   Genes: WP_088242589.1

32. Ammonia ireversible transport (periplasm) (NH4tpp_1)
   H+ [periplasm] + Ammonium [periplasm] → H+ [cytosol] + Ammonium [cytosol]
   Genes: WP_088240931.1

33. Nitrite transport out via proton antiport (NO2t3)
   Nitrite [cytosol] + H+ [extracellular space] → H+ [cytosol] + Nitrite [extracellular space]
   Genes: WP_088242997.1

34. Nitrate transport in via proton symport (NO3t2)
   H+ [extracellular space] + Nitrate [extracellular space] → H+ [cytosol] + Nitrate [cytosol]
   Genes: WP_088242997.1

35. Nitrate transport in via nitrite antiport (NO3t7)
   Nitrite [cytosol] + Nitrate [extracellular space] → Nitrate [cytosol] + Nitrite [extracellular space]
   Genes: WP_088242997.1

36. O-antigen unit (O5) translocase (OAO5t3pp)
   H+ [periplasm] + Undecaprenyl diphosphate galactose-rhamnose-mannose-abequose-acetyl [cytosol] → H+ [cytosol] + Undecaprenyl diphosphate galactose-rhamnose-mannose-abequose-acetyl [periplasm]

37. O-antigen unit (O5) translocase (OAO5t3ex)
   Undecaprenyl diphosphate galactose-rhamnose-mannose-abequose-acetyl [periplasm] → Undecaprenyl diphosphate galactose-rhamnose-mannose-abequose-acetyl [extracellular space]

38. Octadecanoate transport via proton symport (OCDCAt2pp)
   H+ [periplasm] + Octadecanoate (n-C18:0) [periplasm] → H+ [cytosol] + Octadecanoate (n-C18:0) [cytosol]

39. Octadecenoate transport via proton symport (OCDCEAt2pp)
   H+ [periplasm] + Octadecenoate (n-C18:1) [periplasm] → H+ [cytosol] + Octadecenoate (n-C18:1) [cytosol]

40. Pdima translocase (PDIMAT)
   Phthiocerol dimycocerosate A (Mtb) [cytosol] → Phthiocerol dimycocerosate A (Mtb) [extracellular space]

41. Phosphate transport via ABC system (PIabc), EC 3.6.3.27
   ATP [cytosol] + H2O [cytosol] + Phosphate [extracellular space] → ADP [cytosol] + H+ [cytosol] + 2 Phosphate [cytosol]
   Genes: WP_088241660.1

42. Phosphate transport in/out via three Na+ symporter (PIt7)
   3 Sodium [extracellular space] + Phosphate [extracellular space] → 3 Sodium [cytosol] + Phosphate [cytosol]
   Genes: WP_088241221.1

43. L-proline transport via ABC system (PROabc)
   ATP [cytosol] + H2O [cytosol] + L-Proline [extracellular space] → ADP [cytosol] + H+ [cytosol] + Phosphate [cytosol] + L-Proline [cytosol]
   Genes: (WP_088240730.1 and WP_088240979.1) or (WP_088243346.1 and WP_088243360.1)

44. Putrescine transport via ABC system (PTRCabc), EC 3.6.3.31
   ATP [cytosol] + H2O [cytosol] + Putrescine [extracellular space] → ADP [cytosol] + H+ [cytosol] + Phosphate [cytosol] + Putrescine [cytosol]
   Genes: WP_088241349.1 and WP_088242390.1 and WP_088242396.1 and WP_088243299.1

45. D-ribose transport via ABC system (RIBabc), EC 3.6.3.17
   ATP [cytosol] + H2O [cytosol] + D-Ribose [extracellular space] → ADP [cytosol] + H+ [cytosol] + Phosphate [cytosol] + D-Ribose [cytosol]
   Genes: WP_088239847.1 and WP_088241483.1 and WP_088241484.1

46. L-serine transport via ABC system (periplasm) (SERabcpp)
   ATP [cytosol] + H2O [cytosol] + L-Serine [periplasm] → ADP [cytosol] + H+ [cytosol] + Phosphate [cytosol] + L-Serine [cytosol]
   Genes: WP_088239853.1 and WP_088240423.1 and WP_088241372.1 and WP_088241373.1 and WP_088243744.1

47. Sulfate transport in via proton symport (SO4t2)
   H+ [extracellular space] + Sulfate [extracellular space] → H+ [cytosol] + Sulfate [cytosol]
   Genes: WP_088243239.1

48. Spermidine transport via ABC system (SPMDabc), EC 3.6.3.31
   ATP [cytosol] + H2O [cytosol] + Spermidine [extracellular space] → ADP [cytosol] + H+ [cytosol] + Phosphate [cytosol] + Spermidine [cytosol]
   Genes: WP_088241349.1 and WP_088242390.1 and WP_088242396.1 and WP_088243299.1

49. Sulfur diffusion (St)
   Sulfur [extracellular space] ⇌ Sulfur [cytosol]
   Genes: none (spontaneous)

50. Sulfate transport via ABC system (SULabc), EC 3.6.3.25
   ATP [cytosol] + H2O [cytosol] + Sulfate [extracellular space] → ADP [cytosol] + H+ [cytosol] + Phosphate [cytosol] + Sulfate [cytosol]
   Genes: WP_088242104.1

51. Thymidine transport in via proton symport (THMDt2)
   H+ [extracellular space] + Thymidine [extracellular space] → H+ [cytosol] + Thymidine [cytosol]
   Genes: WP_088239916.1

52. Trehalose  transport via ABC system (TREabc)
   ATP [cytosol] + H2O [cytosol] + Trehalose [extracellular space] → ADP [cytosol] + H+ [cytosol] + Phosphate [cytosol] + Trehalose [cytosol]
   Genes: WP_088239847.1 and WP_088241483.1 and WP_088241484.1

53. Thiosulfate transport via ABC system (TSULabc), EC 3.6.3.25
   ATP [cytosol] + H2O [cytosol] + Thiosulfate [extracellular space] → ADP [cytosol] + H+ [cytosol] + Phosphate [cytosol] + Thiosulfate [cytosol]
   Genes: WP_088242104.1

54. Tetradecanoate transport via proton symport (TTDCAt2pp)
   H+ [periplasm] + Tetradecanoate (n-C14:0) [periplasm] → H+ [cytosol] + Tetradecanoate (n-C14:0) [cytosol]
   Genes: WP_088243478.1

55. D-xylose transport via ABC system (XYLabc)
   ATP [cytosol] + H2O [cytosol] + D-Xylose [extracellular space] → ADP [cytosol] + H+ [cytosol] + Phosphate [cytosol] + D-Xylose [cytosol]
   Genes: WP_088239847.1 and WP_088241483.1 and WP_088241484.1

56. Citrate transport in via Zn complex (CITt15)
   Citrate [extracellular space] + H+ [extracellular space] + Zinc [extracellular space] → Citrate [cytosol] + H+ [cytosol] + Zinc [cytosol]

57. Zinc transport out via antiport (ZN2t4)
   Zinc [cytosol] + H+ [extracellular space] + Potassium [extracellular space] → H+ [cytosol] + Potassium [cytosol] + Zinc [extracellular space]
   Genes: WP_088240998.1

Genes: WP_088239916.1, WP_088241027.1, WP_088241355.1, WP_088243736.1, WP_088239468.1, WP_088240998.1, WP_088240730.1, WP_088240979.1, WP_088241155.1, WP_088241513.1, WP_088243207.1, WP_088243878.1, WP_088243478.1, WP_088241079.1, WP_088243477.1, WP_088241450.1, WP_088241457.1, WP_088241765.1, WP_088239847.1, WP_088241483.1, WP_088241484.1, WP_088239589.1, WP_088239590.1, WP_088239591.1, WP_088242539.1, WP_088239853.1, WP_088240423.1, WP_088241372.1, WP_088241373.1, WP_088243744.1, WP_088241920.1, WP_088242167.1, WP_088240647.1, WP_088241696.1, WP_088242312.1, WP_088242589.1, WP_088240931.1, WP_088242997.1, WP_088241660.1, WP_088241221.1, WP_088243346.1, WP_088243360.1, WP_088241349.1, WP_088242390.1, WP_088242396.1, WP_088243299.1, WP_088243239.1, WP_088242104.1